S-adenosyl-L-methionine biosynthesis in Xanthomonas cerealis pv. cerealis

Class: Amino-acid biosynthesis. Proteins placed by automatic annotation (unreviewed entries).

Sub-pathway: S-adenosyl-L-methionine from L-methionine
Step 1 of 1: methionine adenosyltransferase (EC 2.5.1.6). Genes: metK (E4A48_13430, A0A514EEV2)
  L-methionine + ATP + H2O = S-adenosyl-L-methionine + phosphate + diphosphate [RHEA:21080]
